Thymidylate biosynthesis in Photobacterium profundum SS9

Genome GCF_000196255.1 (Gammaproteobacteria); 3 of 7 orthologous groups present.

- NrdD, Anaerobic ribonucleoside-triphosphate reductase (COG1328; EC 1.1.98.6): PBPR_RS20585 (WP_011220525.1, 711 aa)
- ThyA, Thymidylate synthase (COG0207; EC 2.1.1.45): PBPR_RS02965 (WP_011217355.1, 283 aa)
- Tmk, Thymidylate kinase (COG0125; EC 2.7.4.9): PBPR_RS06080 (WP_011217941.1, 209 aa), PBPR_RS08170 (WP_011218333.1, 186 aa)
Not found in this genome: Dcd (COG0717), Dut (COG0756), Dut2 (COG4508), ThyX (COG1351)
